Blautia sp. SC05B48

Carbohydrate-active enzymes of this genome, by CAZy family (locus or protein name [GenBank protein]).
Taxonomy ID: 2479767
Lineage: cellular organisms; Bacteria; Bacillati; Bacillota; Clostridia; Lachnospirales; Lachnospiraceae; Blautia; unclassified Blautia
Glycoside Hydrolases (GH) in 62 proteins; GlycosylTransferases (GT) in 34 proteins; Carbohydrate Esterases (CE) in 4 proteins; Carbohydrate-Binding Modules (CBM) in 7 proteins

GH1 (2): EYS05_11765 (fragment) [QCU02860.1]; EYS05_03700 [QCU01471.1]
GH2 (4): EYS05_08205 [QCU02238.1]; EYS05_09395 [QCU02454.1]; EYS05_07510 [QCU02115.1]; EYS05_11285 [QCU02777.1]
GH3 (4): EYS05_08985 [QCU02383.1]; EYS05_02135 [QCU01202.1]; EYS05_08980 [QCU02382.1]; EYS05_16920 [QCU03756.1]
GH4 (2): EYS05_09685 [QCU02499.1]; EYS05_05840 [QCU01841.1]
GH5 (1): EYS05_11780 [QCU02863.1]
GH13 (6): EYS05_16035 [QCU03592.1]; EYS05_16305 [QCU03645.1]; EYS05_10995 [QCU02723.1]; EYS05_05235 (fragment) [QCU03906.1]; EYS05_04715 [QCU01650.1]; EYS05_14195 [QCU03283.1]
GH18 (1): EYS05_01265 [QCU01055.1]
GH20 (1): EYS05_15580 [QCU03520.1]
GH23 (5): EYS05_03220 [QCU01398.1]; EYS05_01730 [QCU01134.1]; EYS05_05490 [QCU01783.1]; EYS05_04955 [QCU01691.1]; EYS05_12150 [QCU02920.1]
GH25 (1): EYS05_02980 [QCU01355.1]
GH29 (5): EYS05_04665 [QCU01640.1]; EYS05_06620 [QCU01969.1]; EYS05_06625 [QCU01970.1]; EYS05_06615 [QCU01968.1]; EYS05_04645 [QCU01637.1]
GH31 (4): EYS05_16300 [QCU03644.1]; EYS05_08100 [QCU02217.1]; EYS05_01515 [QCU01099.1]; EYS05_09650 [QCU02492.1]
GH32 (2): EYS05_05210 [QCU01736.1]; EYS05_06365 [QCU01937.1]
GH36 (4): EYS05_09675 [QCU02497.1]; EYS05_04305 [QCU01578.1]; EYS05_02755 [QCU01314.1]; EYS05_00305 [QCU00892.1]
GH42 (2): EYS05_12370 [QCU02956.1]; EYS05_07530 [QCU02119.1]
GH43+CBM91 (1): EYS05_11785 [QCU02864.1]
GH51 (1): EYS05_08130 [QCU02223.1]
GH77 (2): EYS05_12025 (MalQ) [QCU02898.1]; EYS05_05270 (MalQ) [QCU01745.1]
GH78 (2): EYS05_11515 [QCU02819.1]; EYS05_11555 [QCU02827.1]
GH95 (2): EYS05_15540 (fragment) [QCU03514.1]; EYS05_15545 (fragment) [QCU04027.1]
GH106 (1): EYS05_08700 [QCU02329.1]
GH112 (1): EYS05_12380 (GnpA) [QCU02958.1]
GH172 (1): EYS05_11350 [QCU02788.1]
GH190 (1): EYS05_17075 [QCU03784.1]
GHnc (1): EYS05_16680 [QCU04040.1]
GT2 (15): EYS05_05110 [QCU01721.1]; EYS05_02410 [QCU01253.1]; EYS05_16980 [QCU03767.1]; EYS05_11150 [QCU02752.1]; EYS05_14645 [QCU03357.1]; EYS05_00985 [QCU01009.1]; EYS05_02885 [QCU01338.1]; EYS05_03375 [QCU01423.1]; EYS05_13920 [QCU03234.1]; EYS05_02900 [QCU01341.1]; EYS05_06230 [QCU01913.1]; EYS05_02965 [QCU01352.1]; EYS05_14415 [QCU03319.1]; EYS05_00990 [QCU01010.1]; EYS05_01250 [QCU01054.1]
GT2+GT2 (2): EYS05_02920 [QCU01344.1]; EYS05_02905 [QCU01342.1]
GT2+GTnc (1): EYS05_02925 [QCU01345.1]
GT4 (4): EYS05_02405 [QCU01252.1]; EYS05_17010 [QCU03773.1]; EYS05_17000 [QCU03771.1]; EYS05_14635 [QCU04015.1]
GT5 (1): EYS05_12715 (GlgA) [QCU03019.1]
GT28 (1): EYS05_03865 [QCU01501.1]
GT35 (2): EYS05_07600 [QCU02129.1]; EYS05_02100 [QCU01195.1]
GT51 (1): EYS05_10345 [QCU02608.1]
GT111 (1): EYS05_02415 [QCU01254.1]
GT113 (1): EYS05_02395 [QCU01250.1]
GT119 (4): EYS05_09435 [QCU02460.1]; EYS05_12580 [QCU02995.1]; EYS05_15995 [QCU03584.1]; EYS05_15155 [QCU03449.1]
CE4 (3): EYS05_09505 [QCU03950.1]; EYS05_17140 [QCU03797.1]; EYS05_04775 [QCU01660.1]
CE9 (1): EYS05_03945 (NagA) [QCU01513.1]
CBM34+GH13 (1): EYS05_11625 [QCU02839.1]
CBM48+GH13 (4): EYS05_01110 (GlgB) [QCU01029.1]; EYS05_04770 (GlgB) [QCU01659.1]; EYS05_12510 [QCU02983.1]; EYS05_00360 [QCU00902.1]
CBM50 (1): EYS05_04835 [QCU03902.1]